Urate degradation in Sagittula marina

Class: Purine metabolism. Proteins placed by automatic annotation (unreviewed entries).

Other members. Genes: GGQ68_003187 (A0A7W6DPK4)
